Organism: Vaccinium macrocarpon
Source: MapMan bin assignment (PLAZA 5.0)

Genes assigned to this bin (6):
vmacro00064, vmacro17144, vmacro17181, vmacro17211, vmacro17614, vmacro19553

MapMan bin: Cell cycle organisation > mitosis and meiosis > meiotic recombination > DNA strand exchange > RPA presynaptic filament assembly factor complex > component RPA1
Identifier: 13.3.5.4.4.1
Parent bin: Cell cycle organisation > mitosis and meiosis > meiotic recombination > DNA strand exchange > RPA presynaptic filament assembly factor complex
